Lipopolysaccharide biosynthesis in Bacteroides massiliensis B84634
Subsystem of AGORA2 Bacteroides massiliensis B84634, a genome-scale metabolic model of Bacteroides massiliensis B84634, version 2.01. It holds 30 reactions and 11 genes.

1. 3-deoxy-D-manno-octulosonic-acid 8-phosphate synthease, reversible, EC 2.5.1.55
   D-Arabinose 5-phosphate + H2O + Phosphoenolpyruvate <-> 3-Deoxy-D-manno-octulosonate 8-phosphate + phosphate  (cytosol)
   Genes: g.29559.CDS.1335

2. 3-deoxy-manno-octulosonate-8-phosphatase, EC 3.1.3.45
   H2O + 3-Deoxy-D-manno-octulosonate 8-phosphate -> 3-Deoxy-D-manno-2-octulosonate + phosphate  (cytosol)
   Genes: g.29559.CDS.845

3. 3-deoxy-manno-octulosonate cytidylyltransferase, EC 2.7.7.38
   CTP + 3-Deoxy-D-manno-2-octulosonate -> CMP-3-deoxy-D-manno-octulosonate + Diphosphate  (cytosol)
   Genes: g.29559.CDS.1613 or g.29559.CDS.991

4. 3-deoxy-D-manno-octulosonic acid transferase, EC 2.4.99.13
   CMP-3-deoxy-D-manno-octulosonate + KDO-lipid IV(A) <-> CMP + H+ + KDO(2)-lipid IV(A)  (cytosol)
   Genes: g.29559.CDS.2306

5. Endotoxin Synthesis (lauroyl transferase), EC 2.3.1.-
   Dodecanoyl-ACP (n-C12:0ACP) + KDO(2)-lipid IV(A) -> acyl carrier protein + KDO(2)-lipid IV(A) with laurate  (cytosol)
   Genes: g.29559.CDS.3946

6. Endotoxin Synthesis (myristoyl transferase), EC 2.3.1.-
   KDO(2)-lipid IV(A) with laurate + Myristoyl-ACP (n-C14:0ACP) -> acyl carrier protein + KDO(2)-lipid (A)  (cytosol)

7. heptosyltransferase I (LPS core synthesis), EC 2.4.1.-
   ADP-L-glycero-D-manno-heptose + KDO(2)-lipid (A) -> ADP + H+ + heptosyl-kdo2-lipidA  (cytosol)

8. heptosyltransferase II (LPS core synthesis), EC 2.4.1.-
   ADP-L-glycero-D-manno-heptose + heptosyl-kdo2-lipidA -> ADP + H+ + heptosyl-heptosyl-kdo2-lipidA  (cytosol)

9. LPS heptose kinase I (LPS core synthesis), EC 2.7.1.166
   ATP + heptosyl-heptosyl-kdo2-lipidA -> ADP + H+ + phospho-heptosyl-heptosyl-kdo2-lipidA  (cytosol)

10. heptosyltransferase III (LPS core synthesis), EC 2.4.1.-
   ADP-L-glycero-D-manno-heptose + phospho-heptosyl-heptosyl-kdo2-lipidA -> ADP + H+ + heptosyl-phospho-heptosyl-heptosyl-kdo2-lipidA  (cytosol)

11. LPS heptose kinase II (LPS core synthesis), EC 2.7.1.167
   ATP + heptosyl-phospho-heptosyl-heptosyl-kdo2-lipidA -> ADP + H+ + phospho-heptosyl-phospho-heptosyl-heptosyl-kdo2-lipidA  (cytosol)

12. 3-deoxy-D-manno-octulosonic acid transferase III (LPS core biosynthesis), EC 2.4.99.12
   CMP-3-deoxy-D-manno-octulosonate + phospho-heptosyl-phospho-heptosyl-heptosyl-kdo2-lipidA -> CMP + H+ + kdo-phospho-heptosyl-phospho-heptosyl-heptosyl-kdo2-lipidA  (cytosol)

13. rhamnosyltransferase I (LPS core biosynthesis), EC 2.4.1.-
   dTDP-L-rhamnose + kdo-phospho-heptosyl-phospho-heptosyl-heptosyl-kdo2-lipidA -> dTDP + H+ + inner core oligosaccharide lipid A (E coli)  (cytosol)

14. glucosyltransferase I (LPS core synthesis), EC 2.4.1.-
   inner core oligosaccharide lipid A (E coli) + UDPglucose -> glucosyl-inner core oligosaccharide lipid A + H+ + UDP  (cytosol)

15. galactosyltransferase I (LPS core synthesis), EC 2.4.1.-
   glucosyl-inner core oligosaccharide lipid A + UDPglucose -> galactosyl-glucosyl-inner core oligosaccharide lipid A + H+ + UDP  (cytosol)

16. glucosyltransferase II (LPS core synthesis), EC 2.4.1.-
   galactosyl-glucosyl-inner core oligosaccharide lipid A + UDPglucose -> glucosyl-galactosyl-glucosyl-inner core oligosaccharide lipid A + H+ + UDP  (cytosol)

17. glucosyltransferase III (LPS core synthesis), EC 2.4.1.-
   glucosyl-galactosyl-glucosyl-inner core oligosaccharide lipid A + UDPglucose -> glucosyl-glucosyl-galactosyl-glucosyl-inner core oligosaccharide lipid A + H+ + UDP  (cytosol)

18. heptosyltransferase IV (LPS core synthesis), EC 2.4.1.56
   ADP-L-glycero-D-manno-heptose + glucosyl-glucosyl-galactosyl-glucosyl-inner core oligosaccharide lipid A -> ADP + core oligosaccharide lipid A + H+  (cytosol)

19. 3-deoxy-D-manno-octulosonic acid transferase, EC 2.4.99.12
   CMP-3-deoxy-D-manno-octulosonate + 2,3,23-Tetrakis(beta-hydroxymyristoyl)-D-glucosaminyl-1,6-beta-D-glucosamine 1,4-bisphosphate -> CMP + H+ + KDO-lipid IV(A)  (cytosol)
   Genes: g.29559.CDS.2306

20. sedoheptulose 7-phosphate isomerase (reversible), EC 5.3.1.-
   Sedoheptulose 7-phosphate <-> D-Glycero-D-manno-heptose 7-phosphate  (cytosol)

21. D-glycero-D-manno-heptose 7-phosphate kinase, EC 2.7.1.167, 2.7.7.70
   ATP + D-Glycero-D-manno-heptose 7-phosphate -> ADP + D-Glycero-D-manno-heptose 1,7-bisphosphate + H+  (cytosol)

22. D-glycero-D-manno-heptose 1,7-bisphosphate phosphatase, EC 3.1.3.82, 3.1.3.83
   D-Glycero-D-manno-heptose 1,7-bisphosphate + H2O -> D-Glycero-D-manno-heptose 1-phosphate + phosphate  (cytosol)

23. D-glycero-D-manno-hepose 1-phosphate adenyltransferase, EC 2.7.1.167, 2.7.7.70
   ATP + D-Glycero-D-manno-heptose 1-phosphate + H+ -> ADP-D-glycero-D-manno-heptose + Diphosphate  (cytosol)

24. ADP-D-glycero-D-manno-heptose epimerase, EC 5.1.3.20
   ADP-D-glycero-D-manno-heptose -> ADP-L-glycero-D-manno-heptose  (cytosol)

25. dTDP-4-dehydrorhamnose reductase, reversible, EC 1.1.1.133
   dTDP-4-dehydro-6-deoxy-L-mannose(2-) + H+ + NADPH <-> dTDP-L-rhamnose + NADP+  (cytosol)
   Genes: g.29559.CDS.875 or g.29559.CDS.875

26. UDP-3-O-acetylglucosamine deacetylase, EC 3.5.1.108
   H2O + UDP-3-O-(3-hydroxytetradecanoyl)-N-acetylglucosamine -> Acetate + UDP-3-O-(3-hydroxytetradecanoyl)-D-glucosamine  (cytosol)

27. UDP-3-O-(3-hydroxymyristoyl)glucosamine acyltransferase, EC 2.3.1.191
   (R)-3-Hydroxytetradecanoyl-[acyl-carrier protein] + UDP-3-O-(3-hydroxytetradecanoyl)-D-glucosamine -> acyl carrier protein + H+ + UDP-2,3-bis(3-hydroxytetradecanoyl)glucosamine  (cytosol)
   Genes: g.29559.CDS.371

28. Lipid A disaccaride synthase, EC 2.4.1.182
   2,3-Bis(3-hydroxytetradecanoyl)-beta-D-glucosaminyl 1-phosphate + UDP-2,3-bis(3-hydroxytetradecanoyl)glucosamine -> H+ + Lipid A Disaccharide + UDP  (cytosol)
   Genes: g.29559.CDS.114

29. Tetraacyldisaccharide 4kinase, EC 2.7.1.130
   ATP + Lipid A Disaccharide -> ADP + H+ + 2,3,23-Tetrakis(beta-hydroxymyristoyl)-D-glucosaminyl-1,6-beta-D-glucosamine 1,4-bisphosphate  (cytosol)
   Genes: g.29559.CDS.3469

30. UDP-sugar hydrolase, EC 3.6.1.45
   H2O + UDP-2,3-bis(3-hydroxytetradecanoyl)glucosamine -> 2 H+ + 2,3-Bis(3-hydroxytetradecanoyl)-beta-D-glucosaminyl 1-phosphate + UMP  (cytosol)
   Genes: g.29559.CDS.2627

Genes: g.29559.CDS.2306, g.29559.CDS.3946, g.29559.CDS.1613, g.29559.CDS.991, g.29559.CDS.845, g.29559.CDS.1335, g.29559.CDS.114, g.29559.CDS.875, g.29559.CDS.3469, g.29559.CDS.371, g.29559.CDS.2627